Organism: Acetivibrio ethanolgignens. Proteins placed by automatic annotation (unreviewed entries).

Member: pyridoxal 5'-phosphate synthase (glutamine hydrolyzing) (EC 4.3.3.6). Genes: pdxS (ASU35_00330, A0A0V8QJ60)
  aldehydo-D-ribose 5-phosphate + D-glyceraldehyde 3-phosphate + L-glutamine = pyridoxal 5'-phosphate + L-glutamate + phosphate + 3 H2O + H(+) [RHEA:31507]
Member: pyridoxal 5'-phosphate synthase (glutamine hydrolyzing) (EC 4.3.3.6); glutaminase (EC 3.5.1.2). Genes: pdxT (ASU35_00325, A0A0V8QJT0)
  aldehydo-D-ribose 5-phosphate + D-glyceraldehyde 3-phosphate + L-glutamine = pyridoxal 5'-phosphate + L-glutamate + phosphate + 3 H2O + H(+) [RHEA:31507]
  L-glutamine + H2O = L-glutamate + NH4(+) [RHEA:15889]

Pathway: pyridoxal 5'-phosphate biosynthesis (cofactor biosynthesis) in Acetivibrio ethanolgignens.
